L-tryptophan degradation via kynurenine pathway in Aspergillus taichungensis

Class: Amino-acid degradation. Proteins placed by automatic annotation (unreviewed entries).

Sub-pathway: L-kynurenine from L-tryptophan
Step 2 of 2: arylformamidase (EC 3.5.1.9). Genes: BDW42DRAFT_126723 (A0A2J5HQJ1)
  N-formyl-L-kynurenine + H2O = L-kynurenine + formate + H(+) [RHEA:13009]
